# Oxidative phosphorylation - Hydrogenimonas cancrithermarum
KEGG pathway hcj00190
Organism: Hydrogenimonas cancrithermarum (Prokaryotes > Bacteria > Campylobacterota > Hydrogenimonas)
Derived from the reference map by orthology, which does not show that the pathway is active here.
Class: Metabolism > Energy metabolism

Reactions:
Succinate + Quinone => Fumarate + Hydroquinone. Quinone + Succinate <=> Hydroquinone + Fumarate (R02164, EC 1.3.5.1). Catalysed by succinate dehydrogenase flavoprotein subunit: frdA_1 (HCR_01460); succinate dehydrogenase flavoprotein subunit: HCR_01440; succinate dehydrogenase iron-sulfur subunit: HCR_01430; succinate dehydrogenase cytochrome b subunit: HCR_01420; succinate dehydrogenase iron-sulfur subunit: frdB (HCR_01450); succinate dehydrogenase subunit C: frdC (HCR_01470).
Ubiquinone + NADH + H+ => Ubiquinol + NAD+. Ubiquinone + NADH + H+ + 4 H+ <=> Ubiquinol + NAD+ + 4 H+ (R11945, EC 7.1.1.2). Catalysed by NADH-quinone oxidoreductase subunit A: HCR_15930; NADH-quinone oxidoreductase subunit B: nuoB (HCR_15940); NADH-quinone oxidoreductase subunit C: nuoC (HCR_15950); NADH-quinone oxidoreductase subunit D: nuoD (HCR_15960); NADH-quinone oxidoreductase subunit E: HCR_15970; NADH-quinone oxidoreductase subunit G: HCR_15990, nuoG (HCR_16000); NADH-quinone oxidoreductase subunit H: nuoH (HCR_16010); NADH-quinone oxidoreductase subunit I: nuoI (HCR_16020); NADH-quinone oxidoreductase subunit J: HCR_16030; NADH-quinone oxidoreductase subunit K: nuoK (HCR_16040); NADH-quinone oxidoreductase subunit L: HCR_16050; NADH-quinone oxidoreductase subunit M: HCR_16060; NADH-quinone oxidoreductase subunit N: nuoN (HCR_16070).

Other genes on the map:
petA (HCR_10980): ubiquinol-cytochrome c reductase iron-sulfur subunit [K00411; EC 7.1.1.8]
HCR_10970: cytochrome b [K00412]
fbcH (HCR_10960): ubiquinol cytochrome c oxidoreductase cytochrome c1 subunit [K00413]
HCR_19860: cytochrome c oxidase subunit 1 [K02274; EC 7.1.1.9]
HCR_19850: hypothetical protein [K02275; EC 7.1.1.9]
ccoN_1 (HCR_11260): cytochrome c oxidase, cbb3-type subunit I [K00404; EC 7.1.1.9]
ccoN_2 (HCR_12430): cytochrome c oxidase, cbb3-type subunit I [K00404; EC 7.1.1.9]
ccoO_1 (HCR_11250): cytochrome c oxidase, cbb3-type subunit II [K00405]
ccoO_2 (HCR_12420): cytochrome c oxidase, cbb3-type subunit II [K00405]
HCR_11240: hypothetical protein [K00407]
HCR_12410: hypothetical protein [K00407]
HCR_01620: hypothetical protein [K00406]
ccoP_1 (HCR_11230): cbb3-type cytochrome c oxidase subunit [K00406]
ccoP_2 (HCR_12400): cbb3-type cytochrome c oxidase subunit [K00406]
HCR_19260: cytochrome c-553 [K08738]
atpA (HCR_06540): ATP synthase subunit alpha [K02111; EC 7.1.2.2, 7.2.2.1]
atpD (HCR_06520): ATP synthase subunit beta [K02112; EC 7.1.2.2, 7.2.2.1]
atpG (HCR_06530): ATP synthase gamma chain [K02115]
HCR_06550: hypothetical protein [K02113]
atpC (HCR_06510): ATP synthase epsilon chain [K02114]
atpB (HCR_03940): ATP synthase subunit a [K02108]
atpF (HCR_06560): ATP synthase subunit b [K02109]
HCR_06570: F0F1 ATP synthase subunit B' [K02109]
atpE (HCR_18380): ATP synthase subunit c [K02110]
ppa (HCR_22140): inorganic pyrophosphatase [K01507; EC 3.6.1.1]
HCR_00720: polyphosphate kinase 2 [K22468; EC 2.7.4.34]
HCR_01000: polyphosphate kinase 2 [K22468; EC 2.7.4.34]
HCR_02930: polyphosphate kinase 2 [K22468; EC 2.7.4.34]

Modules complete in this genome:
Cytochrome c oxidase, cbb3-type (M00156)
Cytochrome bc1 complex respiratory unit (M00151)
F-type ATPase, prokaryotes and chloroplasts (M00157)
